One subsystem of EMBL GEMs Mesotoga prima MesG1 Ag 4 2, a genome-scale metabolic model of Mesotoga prima MesG1 Ag 4 2: 3 reactions and 4 genes.
The model file names no subsystems; reactions are grouped by the subsystem or pathway that their identifiers have in BiGG, VMH, KEGG or MetaCyc, so a group may be only a fragment of its pathway.

- D-Fructose 1-phosphate ⇌ Dihydroxyacetone phosphate + D-Glyceraldehyde in the cytosol. D Fructose 1 phosphate D glyceraldehyde 3 phosphate lyase (EC 4.1.2.13), encoded by WP_014730061.1 or WP_014730270.1.
- GTP + H+ + D-Mannose 1-phosphate → GDP-D-mannose + Diphosphate in the cytosol. Mannose 1 phosphate guanylyltransferase (EC 2.7.7.13), encoded by WP_006492836.1.
- NAD+ + D-Sorbitol → D-Fructose + H+ + NADH in the cytosol. D sorbitol dehydrogenase  D fructose producing (EC 1.1.1.15), encoded by WP_014731910.1.

Subsystem: Fructose and mannose metabolism